One subsystem of Prubens (Penicillium-GEMs), a genome-scale metabolic model of Penicillium rubens: 3 reactions and 4 genes.
The model file names no subsystems; reactions are grouped by the subsystem or pathway that their identifiers have in BiGG, VMH, KEGG or MetaCyc, so a group may be only a fragment of its pathway.

- H+ + NADPH + methylglyoxal => NADP+ + (S)-lactaldehyde in the CCO-CYTOSOL. no name METHYLGLYREDUCT-ENZRXN, encoded by PCH_Pc22g20480 or N7525_004318.
- (R)-S-lactoylglutathione + H2O => glutathione + (R)-lactate + H+ in the CCO-CYTOSOL. no name ENZRXN0-7926, encoded by N7525_011226.
- glutathione + methylglyoxal => (R)-S-lactoylglutathione in the CCO-CYTOSOL. no name ENZRXN-13738, encoded by PCH_Pc12g09820.

Subsystem: superpathway of methylglyoxal degradation